Organism: Galdieria sulphuraria
Source: MapMan bin assignment (Mercator4 X4, Ensembl Plants 39)

Genes assigned to this bin (1):
- Gasu_13310 (hypothetical protein)

MapMan bin: Chromatin organisation > histone modifications > histone lysine methylation/demethylation > COMPASS histone trimethylation complex > ASH2 component
Identifier: 12.3.3.2.1
Parent bin: Chromatin organisation > histone modifications > histone lysine methylation/demethylation > COMPASS histone trimethylation complex
